A KEGG organism pathway
Organism: Dyadobacter endophyticus (Prokaryotes > Bacteria > Bacteroidota > Dyadobacter)
Genes are placed on KEGG's reference pathway by orthology. The organism may not use every step.
Only part of this genome's gene assignments is listed here.

[Reactions]
  Pyridoxine phosphate => Pyridoxal phosphate. Pyridoxine phosphate + Oxygen <=> Hydrogen peroxide + Pyridoxal phosphate (R00278, EC 1.4.3.5). Catalysed by pyridoxamine 5'-phosphate oxidase: pdxH (ACN9ML_04245).
  O-Phospho-4-hydroxy-L-threonine => 4-Hydroxy-L-threonine. O-Phospho-4-hydroxy-L-threonine + H2O <=> 4-Hydroxy-L-threonine + Orthophosphate (R05086, EC 4.2.3.1). Catalysed by threonine synthase: thrC (ACN9ML_22025).
  Pyridoxine <=> Pyridoxal. Pyridoxine + Oxygen <=> Pyridoxal + Hydrogen peroxide (R01711, EC 1.4.3.5). Catalysed by pyridoxamine 5'-phosphate oxidase: pdxH.
  Pyridoxamine phosphate => Pyridoxal phosphate. Pyridoxamine phosphate + H2O + Oxygen <=> Pyridoxal phosphate + Ammonia + Hydrogen peroxide (R00277, EC 1.4.3.5). Catalysed by pyridoxamine 5'-phosphate oxidase: pdxH.
  Pyridoxamine <=> Pyridoxal. Pyridoxamine + H2O + Oxygen <=> Pyridoxal + Ammonia + Hydrogen peroxide (R01710, EC 1.4.3.5). Catalysed by pyridoxamine 5'-phosphate oxidase: pdxH.

Name of this pathway: Vitamin B6 metabolism - Dyadobacter endophyticus
KEGG pathway dend00750
Class: Metabolism > Metabolism of cofactors and vitamins
